Carbohydrate-active enzymes of one genome, by CAZy family (locus or protein name [GenBank protein]).
Glycoside Hydrolases (GH) in 43 proteins; GlycosylTransferases (GT) in 64 proteins; Polysaccharide Lyases (PL) in 6 proteins; Carbohydrate Esterases (CE) in 15 proteins; Carbohydrate-Binding Modules (CBM) in 18 proteins

GH2 (1): Pan241w_39620 (CbgA) [QDT43858.1]
GH5 (1): Pan241w_06190 [QDT40562.1]
GH10 (1): Pan241w_06870 [QDT40629.1]
GH13 (2): Pan241w_26650 (AmS) [QDT42580.1]; Pan241w_15760 (GtfA) [QDT41513.1]
GH33 (8): Pan241w_29570 [QDT42863.1]; Pan241w_02510 (NanA) [QDT40195.1]; Pan241w_27030 (Neda_3) [QDT42616.1]; Pan241w_38150 [QDT43713.1]; Pan241w_00270 (Neda_1) [QDT39974.1]; Pan241w_32330 (NanB) [QDT43135.1]; Pan241w_24290 (Neda_2) [QDT42346.1]; Pan241w_31960 [QDT43099.1]
GH57 (1): Pan241w_43290 (AmyA) [QDT44221.1]
GH77 (1): Pan241w_31720 (MalQ) [QDT43075.1]
GH105 (1): Pan241w_01580 (YteR) [QDT40105.1]
GH165 (5): Pan241w_41050 [QDT44001.1]; Pan241w_22530 [QDT42172.1]; Pan241w_51960 (fragment) [QDT45078.1]; Pan241w_07730 (fragment) [QDT40715.1]; Pan241w_14640 [QDT41404.1]
GH171 (1): Pan241w_04690 (Estb_1) [QDT40412.1]
GH177 (5): Pan241w_08180 (Iolg_4) [QDT40759.1]; Pan241w_06750 (Iolg_3) [QDT40617.1]; Pan241w_45220 (Iolg_11) [QDT44413.1]; Pan241w_41070 (Iolg_9) [QDT44003.1]; Pan241w_49320 [QDT44816.1]
GHnc (10): Pan241w_20150 [QDT41935.1]; Pan241w_51950 [QDT45077.1]; Pan241w_41650 [QDT44060.1]; Pan241w_16490 [QDT41586.1]; Pan241w_48990 [QDT44783.1]; Pan241w_04920 [QDT40435.1]; Pan241w_40720 [QDT43968.1]; Pan241w_16970 [QDT41634.1]; Pan241w_28570 [QDT42768.1]; Pan241w_28140 [QDT42726.1]
GT1 (1): Pan241w_07860 [QDT40728.1]
GT2 (23): Pan241w_07190 (Suns_2) [QDT40661.1]; Pan241w_04140 [QDT40358.1]; Pan241w_27890 [QDT42701.1]; Pan241w_31470 (CsbB) [QDT43050.1]; Pan241w_28000 [QDT42712.1]; Pan241w_42640 (Pgac_1) [QDT44157.1]; Pan241w_07200 (KfoC) [QDT40662.1]; Pan241w_40250 (Arnc_3) [QDT43921.1]; Pan241w_14860 [QDT41425.1]; Pan241w_47640 [QDT44650.1]; Pan241w_25150 [QDT42431.1]; Pan241w_24580 [QDT42374.1]; Pan241w_39080 [QDT43804.1]; Pan241w_24660 (Arnc_2) [QDT42382.1]; Pan241w_27120 [QDT42625.1]; Pan241w_31500 (WbbL) [QDT43053.1]; Pan241w_44120 (Pgac_3) [QDT44303.1]; Pan241w_15660 [QDT41503.1]; Pan241w_07040 (Arnc_1) [QDT40646.1]; Pan241w_43770 (Pgac_2) [QDT44269.1]; Pan241w_57990 [QDT45672.1]; Pan241w_45130 [QDT44404.1]; Pan241w_32110 (IcaA) (fragment) [QDT43114.1]
GT2+GT2 (1): Pan241w_04130 (Suns_1) [QDT40357.1]
GT2+GT45 (1): Pan241w_41520 [QDT44047.1]
GT2+GTnc (1): Pan241w_31510 [QDT43054.1]
GT4 (16): Pan241w_58910 (Tuac_4) [QDT45763.1]; Pan241w_34930 [QDT43393.1]; Pan241w_26660 (MfpsA) (fragment) [QDT42581.1]; Pan241w_10200 (Pglh_1) [QDT40961.1]; Pan241w_11130 (Tuac_2) [QDT41054.1]; Pan241w_54540 (Kanf_2) [QDT45334.1]; Pan241w_32040 (Tuac_3) [QDT43107.1]; Pan241w_29100 (Pglh_2) [QDT42821.1]; Pan241w_48750 (Msha_3) [QDT44759.1]; Pan241w_04110 (Msha_1) [QDT40355.1]; Pan241w_27970 (PglJ) [QDT42709.1]; Pan241w_02560 (Kanf_1) [QDT40200.1]; Pan241w_21540 (Epsf_3) [QDT42073.1]; Pan241w_47420 [QDT44629.1]; Pan241w_57680 (RfaG) (fragment) [QDT45642.1]; Pan241w_32020 (Epsf_5) [QDT43105.1]
GT4+GT4+GT4 (1): Pan241w_04240 (Tuac_1) [QDT40368.1]
GT5 (1): Pan241w_43310 (GlgA) [QDT44223.1]
GT9 (2): Pan241w_07160 (RfaF) [QDT40658.1]; Pan241w_25560 (RfaC) [QDT42472.1]
GT19 (1): Pan241w_05060 [QDT40449.1]
GT28 (1): Pan241w_25000 (MurG) [QDT42416.1]
GT30 (1): Pan241w_21160 (WaaA) [QDT42035.1]
GT35 (1): Pan241w_09840 (MalP) [QDT40925.1]
GT41 (1): Pan241w_02780 (Yrrb_1) [QDT40222.1]
GT81 (1): Pan241w_15770 (GpgS) [QDT41514.1]
GT87 (1): Pan241w_13240 [QDT41264.1]
GT119 (2): Pan241w_24990 (FtsW) [QDT42415.1]; Pan241w_34470 (MrdB) [QDT43347.1]
GT121 (2): Pan241w_18950 [QDT41827.1]; Pan241w_13630 [QDT41303.1]
GTnc (4): Pan241w_32060 [QDT43109.1]; Pan241w_19110 [QDT41843.1]; Pan241w_59950 [QDT45867.1]; Pan241w_32130 (Msha_2) (fragment) [QDT43116.1]
PL9 (1): Pan241w_35420 [QDT43442.1]
PL10 (2): Pan241w_36530 (fragment) [QDT43551.1]; Pan241w_45260 [QDT44417.1]
PL10+GHnc (1): Pan241w_12130 [QDT41153.1]
PL14 (1): Pan241w_31090 [QDT43014.1]
PLnc (1): Pan241w_19470 [QDT41879.1]
CE4 (1): Pan241w_32050 (PdaC) [QDT43108.1]
CE7 (1): Pan241w_49070 (Axe7a_1) [QDT44791.1]
CE9 (1): Pan241w_44180 (NagA) [QDT44309.1]
CE11 (1): Pan241w_06830 (LpxC) [QDT40625.1]
CE12 (1): Pan241w_06520 (YesY) [QDT40595.1]
CE14 (3): Pan241w_23120 (Mca_1) [QDT42231.1]; Pan241w_59390 (Mca_4) [QDT45811.1]; Pan241w_36710 (Mshb_2) [QDT43569.1]
CE15 (1): Pan241w_03370 [QDT40281.1]
CE19 (1): Pan241w_21930 [QDT42112.1]
CEnc (5): Pan241w_14510 (Axe1-6a_2) [QDT41391.1]; Pan241w_33090 [QDT43209.1]; Pan241w_23730 [QDT42290.1]; Pan241w_18470 [QDT41783.1]; Pan241w_00530 (Tesa_1) [QDT40000.1]
CBM2+GH8+CBM2 (1): Pan241w_17900 [QDT41727.1]
CBM32 (1): Pan241w_39630 [QDT43859.1]
CBM38 (1): Pan241w_05840 [QDT40527.1]
CBM47 (2): Pan241w_36730 [QDT43571.1]; Pan241w_26560 [QDT42571.1]
CBM48+GH13 (4): Pan241w_18540 (Glgx_1) [QDT41790.1]; Pan241w_24130 (GlgB) [QDT42330.1]; Pan241w_34700 (Glgx_2) [QDT43370.1]; Pan241w_26640 (TreZ) [QDT42579.1]
CBM50+CBM50 (2): Pan241w_21570 [QDT42076.1]; Pan241w_24100 [QDT42327.1]
CBM51 (5): Pan241w_50990 [QDT44982.1]; Pan241w_36640 [QDT43562.1]; Pan241w_12310 [QDT41171.1]; Pan241w_36880 [QDT43586.1]; Pan241w_29040 [QDT42815.1]
CBM67 (1): Pan241w_46730 [QDT44561.1]
CBMnc (1): Pan241w_59930 [QDT45865.1]

Name of this entry: Gimesia alba Pan241w.